Coenzyme A biosynthesis in Hathewaya histolytica

Class: Cofactor biosynthesis. Proteins placed by automatic annotation (unreviewed entries).

Sub-pathway: CoA from (R)-pantothenate
Step 1 of 5: pantothenate kinase (EC 2.7.1.33). Genes: coaX (NCTC503_02495, A0A4U9RUL1)
  (R)-pantothenate + ATP = (R)-4'-phosphopantothenate + ADP + H(+) [RHEA:16373]
Step 3 of 5: phosphopantothenoylcysteine decarboxylase (EC 4.1.1.36); phosphopantothenate--cysteine ligase (CTP) (EC 6.3.2.5). Genes: coaBC (NCTC503_01548, A0A4U9REC3)
  N-[(R)-4-phosphopantothenoyl]-L-cysteine + H(+) = (R)-4'-phosphopantetheine + CO2 [RHEA:16793]
  (R)-4'-phosphopantothenate + L-cysteine + CTP = N-[(R)-4-phosphopantothenoyl]-L-cysteine + CMP + diphosphate + H(+) [RHEA:19397]
Step 4 of 5: pantetheine-phosphate adenylyltransferase (EC 2.7.7.3). Genes: coaD (NCTC503_01531, A0A4U9RG55)
  (R)-4'-phosphopantetheine + ATP + H(+) = 3'-dephospho-CoA + diphosphate [RHEA:19801]
Step 5 of 5: dephospho-CoA kinase (EC 2.7.1.24). Genes: coaE (NCTC503_01075, A0A4U9R7B2)
  3'-dephospho-CoA + ATP = ADP + CoA + H(+) [RHEA:18245]
